Organism: Homo sapiens
Evidence: text mining, prediction, high-throughput screens or automatic expansion of pathway diagrams; not curated as such by hand

Text-mined or predicted regulation:
- Transcription factors without a cited paper, each regulates transcription of [this gene product]: CEBPA, CTCF, FOS, FOXA1, GATA2, GATA3, MITF, PRDM14, SOX2, STAT1, TFAP2C [PAZAR, DoRothEA confidence D]; E2F5, HOXA9, ZNF644 [ReMap, DoRothEA confidence D]

Target: LMOD3
Identifier: Q0VAK6
Protein name: Leiomodin-3